Pathway: Styrene degradation - Mycobacterium hainanense
KEGG pathway mhaf00643
Organism: Mycobacterium hainanense (Prokaryotes > Bacteria > Actinomycetota > Mycobacterium)
Genes are placed on KEGG's reference pathway by orthology. The organism may not use every step.
Only part of this genome's gene assignments is listed here.
Class: Metabolism > Xenobiotics biodegradation and metabolism

## Reactions
* Acrylamide => Acrylic acid. Acrylic acid + Ammonia <=> Acrylamide + H2O (R05551, EC 3.5.1.4). Catalysed by amidase: ACEL92_18405.
* 2-Phenylacetamide => Phenylacetic acid. 2-Phenylacetamide + H2O <=> Phenylacetic acid + Ammonia (R02540, EC 3.5.1.4). Catalysed by amidase: ACEL92_18405.
